Pathway: Nucleotide excision repair - Bosea vaviloviae
KEGG pathway bvv03420
Organism: Bosea vaviloviae (Prokaryotes > Bacteria > Alphaproteobacteria > Allobosea)
Genes are placed on KEGG's reference pathway by orthology. The organism may not use every step.
Class: Genetic Information Processing > Replication and repair

## Genes
- BHK69_20040: transcription-repair coupling factor [K03723; EC 5.6.2.4]
- BHK69_22060: excinuclease ABC subunit A [K03701]
- BHK69_26750: excinuclease ABC subunit C [K03703]
- BHK69_18715: ATP-dependent DNA helicase [K03657; EC 5.6.2.4]
- BHK69_25040: ATP-dependent DNA helicase [K03657; EC 5.6.2.4]
- BHK69_05830: DNA polymerase I [K02335; EC 2.7.7.7]
- BHK69_25120: DNA ligase (NAD(+)) LigA [K01972; EC 6.5.1.2]
